Ubiquinone and other terpenoid-quinone biosynthesis - Delphinus delphis (saddleback dolphin)
KEGG pathway ddp00130
Organism: Delphinus delphis (saddleback dolphin) (Eukaryotes > Animals > Mammals > Artiodactyla)
Projected from a reference pathway through KEGG orthologs, so not all of it need apply to this organism.
Class: Metabolism > Metabolism of cofactors and vitamins

[Ubiquinone biosynthesis, eukaryotes, 4-hydroxybenzoate + polyprenyl-PP => ubiquinone (module M00128, complete in this genome)]
1) 4-Hydroxybenzoate + all-trans-Polyprenyl diphosphate => 4-Hydroxy-3-polyprenylbenzoate. all-trans-Polyprenyl diphosphate + 4-Hydroxybenzoate <=> 4-Hydroxy-3-polyprenylbenzoate + Diphosphate (R05000, EC 2.5.1.39). Catalysed by 4-hydroxybenzoate polyprenyltransferase: COQ2 (132425363).
2) 4-Hydroxy-3-polyprenylbenzoate => 3,4-Dihydroxy-5-polyprenylbenzoate. 4-Hydroxy-3-polyprenylbenzoate + 2 Reduced [2Fe-2S] ferredoxin + Oxygen + 2 H+ <=> 3,4-Dihydroxy-5-polyprenylbenzoate + 2 Oxidized [2Fe-2S] ferredoxin + H2O (R08770, EC 1.14.15.45). Catalysed by 4-hydroxy-3-polyprenylbenzoate 5-hydroxylase / 2-methoxy-6-polyprenylphenol 4-hydroxylase: COQ6 (132420127).
3) 3,4-Dihydroxy-5-polyprenylbenzoate => 3-Methoxy-4-hydroxy-5-polyprenylbenzoate. 3,4-Dihydroxy-5-polyprenylbenzoate + S-Adenosyl-L-methionine <=> 3-Methoxy-4-hydroxy-5-polyprenylbenzoate + S-Adenosyl-L-homocysteine (R08771, EC 2.1.1.114). Catalysed by polyprenyldihydroxybenzoate methyltransferase / 3-demethylubiquinol 3-O-methyltransferase: COQ3 (132437041).
4) 3-Methoxy-4-hydroxy-5-polyprenylbenzoate => 2-Polyprenyl-6-methoxyphenol. 3-Methoxy-4-hydroxy-5-polyprenylbenzoate <=> 2-Polyprenyl-6-methoxyphenol + CO2 (R08772, EC 4.1.1.130). Catalysed by 4-hydroxy-3-methoxy-5-polyprenylbenzoate decarboxylase: COQ4 (132427034).
5) 2-Polyprenyl-6-methoxyphenol => 2-Methoxy-6-all-trans-polyprenyl-1,4-benzoquinol. 2-Polyprenyl-6-methoxyphenol + 2 Reduced [2Fe-2S] ferredoxin + Oxygen + 2 H+ <=> 2-Methoxy-6-all-trans-polyprenyl-1,4-benzoquinol + 2 Oxidized [2Fe-2S] ferredoxin + H2O (R13426, EC 1.14.15.46). Catalysed by 4-hydroxy-3-polyprenylbenzoate 5-hydroxylase / 2-methoxy-6-polyprenylphenol 4-hydroxylase: COQ6.
6) 2-Methoxy-6-all-trans-polyprenyl-1,4-benzoquinol => 5-Methoxy-2-methyl-3-(all-trans-polyprenyl)benzene-1,4-diol. S-Adenosyl-L-methionine + 2-Methoxy-6-all-trans-polyprenyl-1,4-benzoquinol <=> S-Adenosyl-L-homocysteine + 5-Methoxy-2-methyl-3-(all-trans-polyprenyl)benzene-1,4-diol (R09737, EC 2.1.1.201). Catalysed by 2-methoxy-6-polyprenyl-1,4-benzoquinol methylase: COQ5 (132435931).
7) 5-Methoxy-2-methyl-3-(all-trans-polyprenyl)benzene-1,4-diol <=> 2-Polyprenyl-3-methyl-6-methoxy-1,4-benzoquinone. Reaction R13456. No gene is listed for this step.
8) 2-Polyprenyl-3-methyl-6-methoxy-1,4-benzoquinone => 2-Polyprenyl-3-methyl-5-hydroxy-6-methoxy-1,4-benzoquinone. 2-Polyprenyl-3-methyl-6-methoxy-1,4-benzoquinone + NADH + Oxygen <=> 2-Polyprenyl-3-methyl-5-hydroxy-6-methoxy-1,4-benzoquinone + NAD+ + H2O (R13408, EC 1.14.13.253). Catalysed by 3-demethoxyubiquinone 3-hydroxylase (NADH): COQ7 (132438781).
9) 2-Polyprenyl-3-methyl-5-hydroxy-6-methoxy-1,4-benzoquinone <=> Ubiquinone. 2-Polyprenyl-3-methyl-5-hydroxy-6-methoxy-1,4-benzoquinone + S-Adenosyl-L-methionine <=> Ubiquinone + S-Adenosyl-L-homocysteine (R08781, EC 2.1.1.64). Catalysed by polyprenyldihydroxybenzoate methyltransferase / 3-demethylubiquinol 3-O-methyltransferase: COQ3.

[Further reactions]
- Phylloquinol => Vitamin K1 epoxide. Gla protein + Vitamin K1 epoxide + H2O <=> Gla protein precursor + Phylloquinol + CO2 + Oxygen (R05144, EC 4.1.1.90). Catalysed by vitamin K-dependent gamma-carboxylase: GGCX (132435275).
- Vitamin K1 epoxide => Phylloquinone. Phylloquinone + Oxidized dithiothreitol + H2O <=> Vitamin K1 epoxide + Dithiothreitol (R03511, EC 1.17.4.4). Catalysed by vitamin-K-epoxide reductase (warfarin-sensitive): VKORC1 (132438184), VKORC1L1 (132438204).
- Phylloquinone => Phylloquinol. Phylloquinone + NADH + H+ <=> Phylloquinol + NAD+ (R03816, EC 1.6.5.2). Catalysed by NAD(P)H dehydrogenase (quinone): NQO1 (132416065).
- Menaquinol => 2,3-Epoxymenaquinone. 2,3-Epoxymenaquinone + Gla protein + H2O <=> Menaquinol + Gla protein precursor + CO2 + Oxygen (R09991, EC 4.1.1.90). Catalysed by vitamin K-dependent gamma-carboxylase: GGCX.
- 2,3-Epoxymenaquinone => Menaquinone. 2,3-Epoxymenaquinone + Dithiothreitol <=> Menaquinone + Oxidized dithiothreitol + H2O (R09992, EC 1.17.4.4). Catalysed by vitamin-K-epoxide reductase (warfarin-sensitive): VKORC1, VKORC1L1.
- Menaquinone => Menaquinol. Menaquinone + H+ + NADH <=> Menaquinol + NAD+ (R02964, EC 1.6.5.2). Catalysed by NAD(P)H dehydrogenase (quinone): NQO1.
- L-Tyrosine => 3-(4-Hydroxyphenyl)pyruvate. L-Tyrosine + 2-Oxoglutarate <=> 3-(4-Hydroxyphenyl)pyruvate + L-Glutamate (R00734, EC 2.6.1.5). Catalysed by tyrosine aminotransferase: TAT (132416322).
- 3-(4-Hydroxyphenyl)pyruvate => Homogentisate. 3-(4-Hydroxyphenyl)pyruvate + Oxygen <=> Homogentisate + CO2 (R02521, EC 1.13.11.27). Catalysed by 4-hydroxyphenylpyruvate dioxygenase: HPD (132435858).
- 2-Hexaprenyl-3-methyl-5-hydroxy-6-methoxy-1,4-benzoquinone => Ubiquinone. 2-Hexaprenyl-3-methyl-5-hydroxy-6-methoxy-1,4-benzoquinone + S-Adenosyl-L-methionine <=> Ubiquinone-6 + S-Adenosyl-L-homocysteine (R02175, EC 2.1.1.64). Catalysed by polyprenyldihydroxybenzoate methyltransferase / 3-demethylubiquinol 3-O-methyltransferase: COQ3.
- S-Adenosyl-L-methionine + 3-Demethylubiquinone-9 <=> S-Adenosyl-L-homocysteine + Ubiquinone-9 (R07235, EC 2.1.1.64). Catalysed by polyprenyldihydroxybenzoate methyltransferase / 3-demethylubiquinol 3-O-methyltransferase: COQ3.
- 2-Polyprenyl-6-methoxyphenol + Oxygen <=> 2-Polyprenyl-6-methoxy-1,4-benzoquinone + H2O (R08773, EC 1.14.13.-). Catalysed by 4-hydroxy-3-polyprenylbenzoate 5-hydroxylase / 2-methoxy-6-polyprenylphenol 4-hydroxylase: COQ6.
- 2-Polyprenyl-6-methoxy-1,4-benzoquinone + S-Adenosyl-L-methionine <=> 2-Polyprenyl-3-methyl-6-methoxy-1,4-benzoquinone + S-Adenosyl-L-homocysteine (R08774). Catalysed by 2-methoxy-6-polyprenyl-1,4-benzoquinol methylase: COQ5.

[Modules complete in this genome]
- Ubiquinone biosynthesis, eukaryotes, 4-hydroxybenzoate + polyprenyl-PP => ubiquinone (M00128)
